D-glucarate degradation in Amycolatopsis albispora

Class: Carbohydrate acid metabolism. Proteins placed by automatic annotation (unreviewed entries).

Sub-pathway: 2,5-dioxopentanoate from D-glucarate
Step 2 of 2: 5-dehydro-4-deoxyglucarate dehydratase (EC 4.2.1.41). Genes: A4R43_10110 (A0A344L472), A4R43_15680 (A0A344L6W1)
  5-dehydro-4-deoxy-D-glucarate + H(+) = 2,5-dioxopentanoate + CO2 + H2O [RHEA:24608]
